# ABC transporters - Cyanidioschyzon merolae
KEGG pathway cme02010
Organism: Cyanidioschyzon merolae (Eukaryotes > Plants > Red algae > Bangiophyceae)
Projected from a reference pathway through KEGG orthologs, so not all of it need apply to this organism.
Class: Environmental Information Processing > Membrane transport

Genes
  CYME_CMT120C: ABC transporter, LktB-related [K05658; EC 7.6.2.2]
  CYME_CMD148C: ATP-binding cassette, sub-family B, member 1 [K05658; EC 7.6.2.2]
  CYME_CMQ176C: ATP-binding cassette, sub-family B, member 7, mitochondrial precursor [K05662]
  CYME_CMD133C: ATP-binding cassette, sub-family C, member 2 [K05665; EC 7.6.2.3]
  CYME_CMN251C: ATP-binding cassette, sub-family C, member 1 [K05665; EC 7.6.2.3]
  CYME_CMC011C: ATP-binding cassette, sub-family D, member 3 [K05677; EC 7.6.2.4]
  CYME_CMN295C: ATP-binding cassette, sub-family G [K05681]
  CYME_CMI088C: ATP-binding cassette, sub-family G [K05681]
  CYME_CMS467C: ATP-binding cassette, sub-family G, member 2 [K05681]
  CYME_CMR291C: ATP-binding cassette, sub-family G, member 2 [K05681]
  CYME_CMO130C: ATP-binding cassette, sub-family G [K05681]
